A KEGG organism pathway
Organism: Campylobacter geochelonis (Prokaryotes > Bacteria > Campylobacterota > Campylobacter)
The steps and any description are KEGG's general ones. This genome's genes are matched to them by orthology.

[Reactions]
* 1-Acyl-sn-glycerol 3-phosphate => Phosphatidate. Phosphatidate + CoA <=> 1-Acyl-sn-glycerol 3-phosphate + Acyl-CoA (R02241, EC 2.3.1.51). Catalysed by 1-acyl-sn-glycerol-3-phosphate acyltransferase: plsC (CGEO_1771).
* Acyl phosphate + sn-Glycerol 3-phosphate => 1-Acyl-sn-glycerol 3-phosphate. Acyl phosphate + sn-Glycerol 3-phosphate <=> 1-Acyl-sn-glycerol 3-phosphate + Orthophosphate (R12241, EC 2.3.1.275). Catalysed by acyl phosphate:glycerol-3-phosphate acyltransferase: plsY (CGEO_0313).
* 1,2-Diacyl-sn-glycerol => Phosphatidate. ATP + 1,2-Diacyl-sn-glycerol <=> ADP + Phosphatidate (R02240, EC 2.7.1.107). Catalysed by diacylglycerol kinase (ATP): dgkA (CGEO_0048).
* D-Glycerate => 2-Phospho-D-glycerate. D-Glycerate + ATP <=> 2-Phospho-D-glycerate + ADP (R08572, EC 2.7.1.165). Catalysed by glycerate 2-kinase: garK (CGEO_1840).
* Acyl-[acyl-carrier protein] => Acyl phosphate. Acyl-[acyl-carrier protein] + Orthophosphate <=> Acyl phosphate + Acyl-carrier protein (R12240, EC 2.3.1.274). Catalysed by phosphate acyltransferase: plsX (CGEO_0305).

The pathway described above: Glycerolipid metabolism - Campylobacter geochelonis
KEGG pathway cgeo00561
Class: Metabolism > Lipid metabolism
